MapMan bin: Redox homeostasis > glutathione-based redox regulation > glutathione S-transferase activities > class lambda glutathione S-transferase
Species: Quercus lobata
Database: MapMan bin assignment (PLAZA 5.0)
Identifier: 10.3.3.5
Parent bin: Redox homeostasis > glutathione-based redox regulation > glutathione S-transferase activities

Genes assigned to this bin (18):
- QL07p045744
- QL05p086903
- QL04p016032
- QL04p016209
- LOC115988523 (glutathione S-transferase L3-like)
- LOC115954205 (glutathione S-transferase L3-like)
- LOC115953409 (glutathione S-transferase L3-like)
- QL05p008798
- QL07p045789
- LOC115957852 (protein IN2-1 homolog B-like)
- LOC115957853 (protein IN2-1 homolog B-like)
- QL07p045771
- QL07p045757
- QL08p057381
- QL05p086857
- QL05p086870
- LOC115953413 (glutathione S-transferase L3-like)
- LOC115953407 (glutathione S-transferase L3-like)
